Organism: Perca flavescens. Proteins placed by automatic annotation (unreviewed entries).

Sub-pathway: (S)-allantoin from urate
Step 1 of 3: factor independent urate hydroxylase (EC 1.7.3.3). Genes: C3UZW8
  urate + O2 + H2O = 5-hydroxyisourate + H2O2 [RHEA:21368]
Step 3 of 3: 2-oxo-4-hydroxy-4-carboxy-5-ureidoimidazoline decarboxylase (EC 4.1.1.97). Genes: EPR50_G00224430 (A0A484C8I4)
  5-hydroxy-2-oxo-4-ureido-2,5-dihydro-1H-imidazole-5-carboxylate + H(+) = (S)-allantoin + CO2 [RHEA:26301]

Not placed at a step:
Other members. Genes: EPR50_G00099600 (A0A484D0A7)

Pathway: urate degradation (purine metabolism) in Perca flavescens.
